Organism: Grimontia sedimenti. Proteins placed by automatic annotation (unreviewed entries).

Sub-pathway: L-homoserine from L-aspartate
Step 1 of 3: aspartate kinase (EC 2.7.2.4). Genes: lysC (G5S52_11660, A0A6M1RFL8)
  L-aspartate + ATP = 4-phospho-L-aspartate + ADP [RHEA:23776]
Step 1 of 3: aspartate kinase (EC 2.7.2.4); homoserine dehydrogenase (EC 1.1.1.3). Genes: thrA (G5S52_18150, A0A6M1RNI8), G5S52_16690 (A0A6M1RP17)
  L-aspartate + ATP = 4-phospho-L-aspartate + ADP [RHEA:23776]
  L-homoserine + NAD(+) = L-aspartate 4-semialdehyde + NADH + H(+) [RHEA:15757]
  L-homoserine + NADP(+) = L-aspartate 4-semialdehyde + NADPH + H(+) [RHEA:15761]
Step 2 of 3: aspartate-semialdehyde dehydrogenase (EC 1.2.1.11). Genes: asd (G5S52_13660, A0A6M1R910), asd (G5S52_12770, A0A6M1RLT4)
  L-aspartate 4-semialdehyde + phosphate + NADP(+) = 4-phospho-L-aspartate + NADPH + H(+) [RHEA:24284]

Sub-pathway: L-methionine from L-homocysteine (MetE route)
Step 1 of 1: 5-methyltetrahydropteroyltriglutamate--homocysteine S-methyltransferase (EC 2.1.1.14). Genes: metE (G5S52_04575, A0A6M1RF64)
  5-methyltetrahydropteroyltri-L-glutamate + L-homocysteine = tetrahydropteroyltri-L-glutamate + L-methionine [RHEA:21196]

Sub-pathway: L-methionine from L-homocysteine (MetH route)
Step 1 of 1: methionine synthase (EC 2.1.1.13). Genes: metH (G5S52_11665, A0A6M1R835)
  (6S)-5-methyl-5,6,7,8-tetrahydrofolate + L-homocysteine = (6S)-5,6,7,8-tetrahydrofolate + L-methionine [RHEA:11172]

Sub-pathway: O-succinyl-L-homoserine from L-homoserine
Step 1 of 1: homoserine O-succinyltransferase (EC 2.3.1.46). Genes: metA (G5S52_11675, A0A6M1R7D7)
  L-homoserine + succinyl-CoA = O-succinyl-L-homoserine + CoA [RHEA:22008]

Pathway: L-methionine biosynthesis via de novo pathway (amino-acid biosynthesis) in Grimontia sedimenti.
